Pathway: Base excision repair - Acidihalobacter prosperus
KEGG pathway aprs03410
Organism: Acidihalobacter prosperus (Prokaryotes > Bacteria > other Gammaproteobacteria > Acidihalobacter)
The steps and any description are KEGG's general ones. This genome's genes are matched to them by orthology.
Class: Genetic Information Processing > Replication and repair

[Genes]
BI364_14050: endonuclease III [K10773; EC 3.2.2.-, 4.2.99.18]
BI364_00350: A/G-specific adenine glycosylase [K03575; EC 3.2.2.31]
BI364_16235: DNA-formamidopyrimidine glycosylase [K10563; EC 3.2.2.23, 4.2.99.18]
BI364_07890: hypothetical protein [K01247; EC 3.2.2.21]
BI364_16465: 3-methyladenine DNA glycosylase [K01246; EC 3.2.2.20]
BI364_03545: DNA-3-methyladenine glycosylase [K01246; EC 3.2.2.20]
BI364_00410: hypothetical protein [K03649; EC 3.2.2.28]
BI364_08500: SPO1 DNA polymerase [K21929; EC 3.2.2.27]
BI364_10885: uracil-DNA glycosylase [K21929; EC 3.2.2.27]
BI364_00030: exodeoxyribonuclease III [K01142; EC 3.1.11.2]
BI364_00555: exodeoxyribonuclease III [K01142; EC 3.1.11.2]
BI364_09375: single-stranded-DNA-specific exonuclease RecJ [K07462; EC 3.1.-.-]
BI364_10625: DNA ligase (NAD(+)) LigA [K01972; EC 6.5.1.2]
